Coenzyme F0 biosynthesis in Streptomyces calvus

Class: Cofactor biosynthesis. Proteins placed by automatic annotation (unreviewed entries).

Member: 5-amino-6-(D-ribitylamino)uracil--L-tyrosine 4-hydroxyphenyl transferase (EC 2.5.1.147); 7,8-didemethyl-8-hydroxy-5-deazariboflavin synthase (EC 4.3.1.32). Genes: fbiC (CD934_19070, A0A514JVC6)
  5-amino-6-(D-ribitylamino)uracil + L-tyrosine + S-adenosyl-L-methionine = 5-amino-5-(4-hydroxybenzyl)-6-(D-ribitylimino)-5,6-dihydrouracil + 2-iminoacetate + 5'-deoxyadenosine + L-methionine + H(+) [RHEA:55200]
  5-amino-5-(4-hydroxybenzyl)-6-(D-ribitylimino)-5,6-dihydrouracil + S-adenosyl-L-methionine = 7,8-didemethyl-8-hydroxy-5-deazariboflavin + 5'-deoxyadenosine + L-methionine + NH4(+) + H(+) [RHEA:55204]
